# Tyrosine metabolism - Oscillatoria nigro-viridis
KEGG pathway oni00350
Organism: Oscillatoria nigro-viridis (Prokaryotes > Bacteria > Cyanobacteriota > Phormidium)
The steps and any description are KEGG's general ones. This genome's genes are matched to them by orthology.
Class: Metabolism > Amino acid metabolism

## Reactions
  L-Tyrosine <=> 3-(4-Hydroxyphenyl)pyruvate. L-Tyrosine + 2-Oxoglutarate <=> 3-(4-Hydroxyphenyl)pyruvate + L-Glutamate (R00734, EC 2.6.1.1, 2.6.1.9). Catalysed by aspartate aminotransferase: Osc7112_1685; histidinol-phosphate aminotransferase: Osc7112_0594, Osc7112_2503.
  3-(4-Hydroxyphenyl)pyruvate => Homogentisate. 3-(4-Hydroxyphenyl)pyruvate + Oxygen <=> Homogentisate + CO2 (R02521, EC 1.13.11.27). Catalysed by 4-hydroxyphenylpyruvate dioxygenase: Osc7112_3007.
  Tyramine => 4-Hydroxyphenylacetaldehyde. Tyramine + H2O + Oxygen <=> 4-Hydroxyphenylacetaldehyde + Ammonia + Hydrogen peroxide (R02382, EC 1.4.3.4). Catalysed by monoamine oxidase: Osc7112_1775.
  2,4-Dihydroxyhept-2-enedioate => Succinate semialdehyde. Succinate semialdehyde + Pyruvate <=> 2,4-Dihydroxyhept-2-enedioate (R01647, EC 4.1.2.52). Catalysed by 4-hydroxy-2-oxoheptanedioate aldolase: Osc7112_5472.
  Succinate semialdehyde => Succinate. Succinate semialdehyde + NAD+ + H2O <=> Succinate + NADH + H+ (R00713, EC 1.2.1.16). Catalysed by succinate-semialdehyde dehydrogenase / glutarate-semialdehyde dehydrogenase: Osc7112_0129.
  Succinate semialdehyde => Succinate. Succinate semialdehyde + NADP+ + H2O <=> Succinate + NADPH + H+ (R00714, EC 1.2.1.16, 1.2.1.79). Catalysed by succinate-semialdehyde dehydrogenase / glutarate-semialdehyde dehydrogenase: Osc7112_0129.
  Dopamine => 3,4-Dihydroxyphenylacetaldehyde. Dopamine + H2O + Oxygen <=> 3,4-Dihydroxyphenylacetaldehyde + Ammonia + Hydrogen peroxide (R04300, EC 1.4.3.4). Catalysed by monoamine oxidase: Osc7112_1775.
  3-Methoxytyramine => 3-Methoxy-4-hydroxyphenylacetaldehyde. 3-Methoxytyramine + H2O + Oxygen <=> 3-Methoxy-4-hydroxyphenylacetaldehyde + Hydrogen peroxide + Ammonia (R04890, EC 1.4.3.4). Catalysed by monoamine oxidase: Osc7112_1775.
  L-Noradrenaline => 3,4-Dihydroxymandelaldehyde. L-Noradrenaline + H2O + Oxygen <=> 3,4-Dihydroxymandelaldehyde + Ammonia + Hydrogen peroxide (R02532, EC 1.4.3.4). Catalysed by monoamine oxidase: Osc7112_1775.
  L-Normetanephrine => 3-Methoxy-4-hydroxyphenylglycolaldehyde. L-Normetanephrine + H2O + Oxygen <=> 3-Methoxy-4-hydroxyphenylglycolaldehyde + Ammonia + Hydrogen peroxide (R04893, EC 1.4.3.4). Catalysed by monoamine oxidase: Osc7112_1775.
  L-Adrenaline => 3,4-Dihydroxymandelaldehyde. L-Adrenaline + H2O + Oxygen <=> 3,4-Dihydroxymandelaldehyde + Methylamine + Hydrogen peroxide (R02919, EC 1.4.3.4). Catalysed by monoamine oxidase: Osc7112_1775.
  L-Metanephrine => 3-Methoxy-4-hydroxyphenylglycolaldehyde. L-Metanephrine + H2O + Oxygen <=> 3-Methoxy-4-hydroxyphenylglycolaldehyde + Hydrogen peroxide + Methylamine (R04894, EC 1.4.3.4). Catalysed by monoamine oxidase: Osc7112_1775.
  3,4-Dihydroxyphenylethyleneglycol <=> 3,4-Dihydroxymandelaldehyde. 3,4-Dihydroxyphenylethyleneglycol + NAD+ <=> 3,4-Dihydroxymandelaldehyde + NADH + H+ (R04880, EC 1.1.1.1). Catalysed by S-(hydroxymethyl)glutathione dehydrogenase / alcohol dehydrogenase: Osc7112_3909; acetaldehyde dehydrogenase / alcohol dehydrogenase: Osc7112_5389.
